DUMP biosynthesis in Flavobacterium omnivorum

Class: Pyrimidine metabolism. Proteins placed by automatic annotation (unreviewed entries).

Sub-pathway: dUMP from dCTP (dUTP route)
Step 2 of 2: dUTP diphosphatase (EC 3.6.1.23). Genes: dut (SAMN04488062_1328, A0A1G8J448)
  dUTP + H2O = dUMP + diphosphate + H(+) [RHEA:10248]
